DUMP biosynthesis in Macaca nemestrina

Class: Pyrimidine metabolism. Proteins placed by automatic annotation (unreviewed entries).

Sub-pathway: dUMP from dCTP (dUTP route)
Step 2 of 2: dUTP diphosphatase (EC 3.6.1.23). Genes: ENSMNEG00000009103.1 (A0A2K6AS80), ENSMNEG00000028830.1 (A0A2K6BB81), ENSMNEG00000041908.1 (A0A2K6DP07)
  dUTP + H2O = dUMP + diphosphate + H(+) [RHEA:10248]
